3-phosphoinositide biosynthesis

Organism: Chlamydomonas reinhardtii
Source: ChlamyCyc 9.0 (computationally predicted pathway/genome database)

Identifier: PWY-6352
Synonyms: phosphatidylinositol-3,4-bisphosphate biosynthesis; phosphatidylinositol 3-phosphate biosynthesis; phosphatidylinositol-3,4,5-triphosphate biosynthesis
Pathway class: Phospholipid Biosynthesis
Linked pathways: myo-inositol -> myo-inositol biosynthesis
Evidence: computational

Summary:
Supporting evidence for this pathway in Chlamydomonas reinhardtii: This pathway is on the list of Accept-If-Predicted Pathways (AIPP) generated for the COMET project, which includes pathways that are present widely throughout the plant kingdom. The AIPP list contains pathways that are automatically accepted if they are predicted for any plant species database. However, AIPP pathways are not automatically imported into databases if they are not predicted by the Pathologic program.

Summary from MetaCyc:

Phosphoinositides play a key role in signal transduction in the eukaryotic cell, transmitting signals from the cell surface to modulate intracellular processes. One well known phosphoinositide pathway produces the secondary messengers D-myo-inositol (1,4,5)-trisphosphate and diacylglycerol and is described in D-myo-inositol (1,4,5)-trisphosphate biosynthesis.

The 3-phosphoinositide pathway described here is another one of the major pathways of intracellular signal transduction. At the center of this pathway are the phosphatidylinositol 3-kinases (PI 3-kinases), enzymes that produce the monophosphate phosphatidylinositol 3-phosphate, the bisphosphate phosphatidylinositol 3,4-bisphosphate and the trisphosphate phosphatidylinositol 3,4,5-trisphosphate, all important compounds in signaling cascades that influences a wide variety of cellular functions.

The 3-phosphoinositide pathway has been implicated in growth factor-dependent mitogenesis, membrane ruffling and glucose uptake, cell proliferation, oncogenic transformation, cell survival, cell migration, and intracellular protein trafficking. [PMID 8086005]. Some of the products of the PI 3-kinases, namely phosphatidylinositol 3,4-bisphosphate and the trisphosphate phosphatidylinositol 3,4,5-trisphosphate, are almost absent in quiescent cells but are produced rapidly upon stimulation by a variety of factors, suggesting a likely function as second messengers. In addition, these compounds do not seem to be substrates for phospholipases C [PMID 2553693], and it has been proposed that they may act via the activation of certain protein kinases such as Akt/RAC/PKB and certain protein kinase C isoforms [PMID 8181054, 7798235].

The enzymes responsible for the generation of 3' phosphoinositides, phosphatidylinositol 3-kinases, have been assigned to three classes based on structural similarity, substrate specificity, and probable mechanism of activation [PMID 9247130]. 

Class I is composed of heterodimeric enzymes, each containing one catalytic subunit, encoded by HS04527, HS00644, HS02818 or HS10353, and one regulatory subunit, encoded by HS07270, HS02779, HS04135, HS13887 or HS16294. Even though all class I enzymes can phosphorylate in vitro phosphatidylinositol, a 1-phosphatidyl-1D-myo-inositol 4-phosphate and a 1-phosphatidyl-1D-myo-inositol 4,5-bisphosphate, only the later is beleived to be the in vivo substrate (EC 2.7.1.153).

Class II enzymes are monomeric proteins that are distinguished by a carboxy-terminal C2 (CalB) Ca2+-binding domain [PMID 9632630], and are encoded by HS00315, HS05725 and HS06583. They accept several types of substrates, and are the only mammalian enzyme thought to catalyze EC 2.7.1.154. 

Class III enzymes are heterodimeric, composed of a catalytic subunit (HS01275) and a regulatory subunit (HS03788). These enzymes, which are homologs of the yeast Vps34p protein, can only phosphorylate a 1-phosphatidyl-1D-myo-inositol (EC 2.7.1.137).

Steps:
1. a CDP-diacylglycerol + myo-inositol => a 1-phosphatidyl-1D-myo-inositol + CMP + H+ (EC 2.7.8.11; 2.7.8.11-RXN)
   enzyme: phosphatidylinositol synthase, encoded by Cre03.g204751, Cre10.g419800; evidence: computational
2. a 1-phosphatidyl-1D-myo-inositol + ATP => a 1-phosphatidyl-1D-myo-inositol 3-phosphate + ADP + H+ (EC 2.7.1.137; 1-PHOSPHATIDYLINOSITOL-3-KINASE-RXN)
   enzyme: phosphatidylinositol 3-kinase, encoded by Cre01.g035500; evidence: computational
3. a 1-phosphatidyl-1D-myo-inositol 3-phosphate + ATP => 1-phosphatidyl-1D-myo-inositol 3,5-bisphosphate + ADP + H+ (EC 2.7.1.150; 2.7.1.150-RXN)
   enzyme: phosphatidylinositol-3-phosphate 5-kinase, encoded by Cre12.g523050; evidence: computational
   follows step 4
4. 1-phosphatidyl-1D-myo-inositol 3,5-bisphosphate + H2O => a 1-phosphatidyl-1D-myo-inositol 3-phosphate + phosphate (EC 3.1.3; RXN-10938)
   enzyme: PI(3,5)P25'phosphatase, encoded by Cre12.g537500; evidence: computational
5. a 1-phosphatidyl-1D-myo-inositol + ATP => a 1-phosphatidyl-1D-myo-inositol 4-phosphate + ADP + H+ (EC 2.7.1.67; 1-PHOSPHATIDYLINOSITOL-KINASE-RXN)
   enzyme: phosphatidylinositol 4-kinase, encoded by Cre05.g245550, Cre02.g100300, Cre06.g304650; evidence: computational
   follows step 1
6. a 1-phosphatidyl-1D-myo-inositol 4-phosphate + ATP => a 1-phosphatidyl-1D-myo-inositol 4,5-bisphosphate + ADP + H+ (EC 2.7.1.68; 2.7.1.68-RXN)
   enzyme: phosphatidylinositol 4 phosphate 5 kinase, encoded by Cre17.g731600, Cre06.g249950, Cre17.g729850, Cre09.g400478; evidence: computational
7. a 1-phosphatidyl-1D-myo-inositol 4,5-bisphosphate + ATP => 1-phosphatidyl-1D-myo-inositol 3,4,5-trisphosphate + ADP + H+ (EC 2.7.1.153; 2.7.1.153-RXN)
   no enzyme is linked to this step in the database
8. a 1-phosphatidyl-1D-myo-inositol 4-phosphate + ATP => a 1-phosphatidyl-1D-myo-inositol 3,4-bisphosphate + ADP + H+ (EC 2.7.1.154; 2.7.1.154-RXN)
   no enzyme is linked to this step in the database
   follows step 5

Genes (12): Cre03.g204751, Cre10.g419800, Cre01.g035500, Cre12.g523050, Cre12.g537500, Cre05.g245550, Cre02.g100300, Cre06.g304650, Cre17.g731600, Cre06.g249950, Cre17.g729850, Cre09.g400478
